Organism: Secale cereale

Inferred computationally, by protein orthology, from the curated rice pathway; names of forms and residue numbers follow that pathway's proteins.

Steps (the source gives no order):

(1) eriodictyol+O2+alpha-ketoglutarate->dihydroquercetin+CO2+succinate
Reaction: eriodictyol + O2 + 2OG → dihydroquercetin + CO2 + SUCCA
Takes place in: cytosol
Catalysed by: Homologues of Flavanone-3-hydroxylase, putative (LOC_Os04g56700.1), flavanone 3-dioxygenase activity (EC 1.14.11.9)
Where:
  2OG = 2-oxoglutarate(2-)
  dihydroquercetin = (+)-taxifolin
  SUCCA = succinate(2-)
  Homologues of Flavanone-3-hydroxylase, putative (LOC_Os04g56700.1) = any of SECCE2Rv1G0140900, SECCE2Rv1G0128670

(2) dihydrokaempferol + NADPH + H+ + O2 -> dihydroquercetin + NADP+ + H2O
Reaction: dihydrokaempferol + NADPH + H+ + O2 → dihydroquercetin + NADP+ + H2O
Takes place in: cytosol
Catalysed by: flavonoid-3-hydroxylase, flavonoid 3'-monooxygenase activity (EC 1.14.14.82)
Where:
  flavonoid-3-hydroxylase = any of Homologues of flavonoid-3-hydroxylase (LOC_OS10G16974.1), Homologues of flavonoid-3-hydroxylase (LOC_OS10G17260.1)
  Homologues of flavonoid-3-hydroxylase (LOC_OS10G16974.1) = any of SECCE4Rv1G0294800, SECCE4Rv1G0294830, SECCE7Rv1G0506050
  Homologues of flavonoid-3-hydroxylase (LOC_OS10G17260.1) = any of SECCE2Rv1G0140910, SECCE1Rv1G0063470

Participating genes (7): SECCE1Rv1G0063470, SECCE2Rv1G0128670, SECCE2Rv1G0140900, SECCE2Rv1G0140910, SECCE4Rv1G0294800, SECCE4Rv1G0294830, SECCE7Rv1G0506050

Pathway: Leucodelphinidin biosynthesis
Plant Reactome R-SCR-1119322; GO: obsolete leucoanthocyanidin biosynthetic process (GO:0051557)

Part of: Secondary metabolism